Tpsab1
Organism: Mus musculus (translated from human by orthology)
Evidence: text mining, prediction, high-throughput screens or automatic expansion of pathway diagrams; not curated as such by hand
Identifier: E9PY32

Text-mined or predicted regulation:
- Patz1 (POZ (BTB) and AT hook-containing zinc finger 1) induces transcription of Tpsab1 [ExTRI, GEREDB; PMID 11751862]
- Transcription factors without a cited paper, each regulates transcription of Tpsab1: E2f1, Egr1, Esr1, Runx1, Sox2, Tfap2c, Znf263 [PAZAR, DoRothEA confidence D]; Myc [ENCODE-proximal]